Organism: Flavobacterium frigoris PS1. Proteins placed by automatic annotation (unreviewed entries).

Sub-pathway: L-alanine and anthranilate from L-kynurenine
Step 1 of 1: kynureninase (EC 3.7.1.3). Genes: kynU (HJ01_00482, H7FMT4)
  L-kynurenine + H2O = anthranilate + L-alanine + H(+) [RHEA:16813]
  3-hydroxy-L-kynurenine + H2O = 3-hydroxyanthranilate + L-alanine + H(+) [RHEA:25143]

Pathway: L-kynurenine degradation (amino-acid degradation) in Flavobacterium frigoris PS1.
